Organism: Daucus carota
Source: PlantRegMap
Method: promoter scan with the factor's binding motif, no further support

Genes with the motif in their promoter (448):
DCAR_000519, DCAR_000745, DCAR_000865, DCAR_000946, DCAR_001171, DCAR_001237, DCAR_001425, DCAR_001529, DCAR_001563, DCAR_001658, DCAR_001677, DCAR_001786, DCAR_001844, DCAR_001920, DCAR_001985, DCAR_001997, DCAR_002163, DCAR_002165, DCAR_002310, DCAR_002319, DCAR_002355, DCAR_002418, DCAR_002423, DCAR_002476, DCAR_002552,
DCAR_002637, DCAR_002694, DCAR_002709, DCAR_002730, DCAR_002773, DCAR_002810, DCAR_002841, DCAR_002973, DCAR_002985, DCAR_003075, DCAR_003117, DCAR_003149, DCAR_003197, DCAR_003225, DCAR_003326, DCAR_003351, DCAR_003352, DCAR_003474, DCAR_003515, DCAR_003876, DCAR_003905, DCAR_003931, DCAR_003973, DCAR_004058, DCAR_004128,
DCAR_004187, DCAR_004330, DCAR_004470, DCAR_004492, DCAR_004531, DCAR_004555, DCAR_004563, DCAR_004582, DCAR_004587, DCAR_004682, DCAR_004738, DCAR_004830, DCAR_004919, DCAR_004934, DCAR_005051, DCAR_005135, DCAR_005217, DCAR_005267, DCAR_005535, DCAR_005552, DCAR_005597, DCAR_005805, DCAR_005827, DCAR_006016, DCAR_006032,
DCAR_006243, DCAR_006284, DCAR_006351, DCAR_006453, DCAR_006611, DCAR_006636, DCAR_006690, DCAR_006942, DCAR_006945, DCAR_006950, DCAR_007051, DCAR_007059, DCAR_007071, DCAR_007072, DCAR_007296, DCAR_007370, DCAR_007426, DCAR_007553, DCAR_007629, DCAR_007664, DCAR_007860, DCAR_008127, DCAR_008172, DCAR_008246, DCAR_008247,
DCAR_008251, DCAR_008304, DCAR_008311, DCAR_008341, DCAR_008409, DCAR_008526, DCAR_008541, DCAR_008631, DCAR_008654, DCAR_008697, DCAR_008770, DCAR_008820, DCAR_008834, DCAR_008856, DCAR_008886, DCAR_009015, DCAR_009065, DCAR_009085, DCAR_009297, DCAR_009397, DCAR_009508, DCAR_009704, DCAR_009748, DCAR_009816, DCAR_009878,
DCAR_009880, DCAR_009907, DCAR_009960, DCAR_009984, DCAR_010009, DCAR_010016, DCAR_010023, DCAR_010108, DCAR_010230, DCAR_010238, DCAR_010347, DCAR_010379, DCAR_010663, DCAR_010695, DCAR_010846, DCAR_010915, DCAR_011178, DCAR_011192, DCAR_011293, DCAR_011328, DCAR_011571, DCAR_011592, DCAR_011593, DCAR_011628, DCAR_011729,
DCAR_011738, DCAR_011769, DCAR_011783, DCAR_011850, DCAR_011961, DCAR_011984, DCAR_011990, DCAR_012002, DCAR_012032, DCAR_012035, DCAR_012040, DCAR_012137, DCAR_012193, DCAR_012229, DCAR_012252, DCAR_012255, DCAR_012419, DCAR_012486, DCAR_012492, DCAR_012511, DCAR_012788, DCAR_012814, DCAR_012858, DCAR_012870, DCAR_012875,
DCAR_012912, DCAR_012922, DCAR_012961, DCAR_012998, DCAR_013031, DCAR_013125, DCAR_013176, DCAR_013380, DCAR_013462, DCAR_013602, DCAR_013619, DCAR_013674, DCAR_013700, DCAR_013793, DCAR_013812, DCAR_013872, DCAR_013928, DCAR_013976, DCAR_014124, DCAR_014149, DCAR_014252, DCAR_014259, DCAR_014310, DCAR_014325, DCAR_014513,
DCAR_014518, DCAR_014564, DCAR_014567, DCAR_014701, DCAR_014739, DCAR_014857, DCAR_014887, DCAR_014974, DCAR_015042, DCAR_015046, DCAR_015248, DCAR_015344, DCAR_015398, DCAR_015457, DCAR_015551, DCAR_015627, DCAR_015837, DCAR_015850, DCAR_015877, DCAR_015881, DCAR_015914, DCAR_015915, DCAR_016034, DCAR_016044, DCAR_016135,
DCAR_016144, DCAR_016272, DCAR_016330, DCAR_016364, DCAR_016404, DCAR_016661, DCAR_016741, DCAR_016779, DCAR_016787, DCAR_016827, DCAR_016841, DCAR_017003, DCAR_017111, DCAR_017214, DCAR_017295, DCAR_017423, DCAR_017487, DCAR_017513, DCAR_017533, DCAR_017608, DCAR_017646, DCAR_017701, DCAR_017859, DCAR_017865, DCAR_017874,
DCAR_017897, DCAR_017903, DCAR_017909, DCAR_017921, DCAR_017938, DCAR_017952, DCAR_018187, DCAR_018213, DCAR_018363, DCAR_018578, DCAR_018800, DCAR_018825, DCAR_018832, DCAR_018835, DCAR_018890, DCAR_018892, DCAR_018904, DCAR_019040, DCAR_019042, DCAR_019170, DCAR_019276, DCAR_019331, DCAR_019424, DCAR_019471, DCAR_019553,
DCAR_019560, DCAR_019639, DCAR_019677, DCAR_019678, DCAR_019808, DCAR_019849, DCAR_019925, DCAR_019943, DCAR_019969, DCAR_020106, DCAR_020147, DCAR_020171, DCAR_020242, DCAR_020370, DCAR_020448, DCAR_020457, DCAR_020634, DCAR_020708, DCAR_020726, DCAR_020880, DCAR_020883, DCAR_020893, DCAR_020961, DCAR_020983, DCAR_021044,
DCAR_021059, DCAR_021073, DCAR_021091, DCAR_021139, DCAR_021231, DCAR_021274, DCAR_021294, DCAR_021297, DCAR_021329, DCAR_021346, DCAR_021347, DCAR_021455, DCAR_021456, DCAR_021479, DCAR_021502, DCAR_021543, DCAR_021581, DCAR_021589, DCAR_021626, DCAR_021881, DCAR_021883, DCAR_021892, DCAR_022003, DCAR_022004, DCAR_022039,
DCAR_022069, DCAR_022070, DCAR_022141, DCAR_022182, DCAR_022229, DCAR_022410, DCAR_022474, DCAR_022577, DCAR_022689, DCAR_022713, DCAR_022749, DCAR_022781, DCAR_022852, DCAR_022932, DCAR_022996, DCAR_023040, DCAR_023090, DCAR_023137, DCAR_023179, DCAR_023290, DCAR_023383, DCAR_023453, DCAR_023606, DCAR_023707, DCAR_023812,
DCAR_023957, DCAR_024002, DCAR_024053, DCAR_024318, DCAR_024353, DCAR_024359, DCAR_024573, DCAR_024676, DCAR_024844, DCAR_024992, DCAR_025039, DCAR_025097, DCAR_025259, DCAR_025435, DCAR_025436, DCAR_025459, DCAR_025633, DCAR_025711, DCAR_025749, DCAR_025814, DCAR_025840, DCAR_025858, DCAR_025884, DCAR_025917, DCAR_025965,
DCAR_026066, DCAR_026126, DCAR_026264, DCAR_026280, DCAR_026400, DCAR_026555, DCAR_026702, DCAR_026725, DCAR_026797, DCAR_026818, DCAR_026927, DCAR_026991, DCAR_027050, DCAR_027166, DCAR_027223, DCAR_027224, DCAR_027319, DCAR_027358, DCAR_027369, DCAR_027372, DCAR_027412, DCAR_027578, DCAR_027581, DCAR_027890, DCAR_028080,
DCAR_028132, DCAR_028194, DCAR_028270, DCAR_028455, DCAR_028564, DCAR_028588, DCAR_028600, DCAR_028673, DCAR_028712, DCAR_028769, DCAR_028781, DCAR_028785, DCAR_028854, DCAR_028942, DCAR_029041, DCAR_029252, DCAR_029353, DCAR_029495, DCAR_029503, DCAR_029650, DCAR_029668, DCAR_029723, DCAR_029812, DCAR_029865, DCAR_029927,
DCAR_029995, DCAR_030156, DCAR_030249, DCAR_030543, DCAR_030548, DCAR_030687, DCAR_030698, DCAR_030739, DCAR_030760, DCAR_030786, DCAR_030915, DCAR_031128, DCAR_031342, DCAR_031364, DCAR_031422, DCAR_031472, DCAR_031482, DCAR_031526, DCAR_031615, DCAR_031988, DCAR_032289, DCAR_032315, DCAR_032356

Regulon: DCAR_010178 targets
